# Nutrient uptake > phosphorus assimilation > phosphate homeostasis > E3 ubiquitin ligase (NLA)

Organism: Miscanthus sinensis
Source: MapMan bin assignment (PLAZA 5.0)

Genes assigned to this bin (4):
- Misin02G114400
- Misin04G391000
- Misin01G148200
- Misin03G349200

Identifier: 25.3.3.2
Parent bin: Nutrient uptake > phosphorus assimilation > phosphate homeostasis
